Pathway: Apoptosis - fly - Theropithecus gelada (gelada)
KEGG pathway tge04214
Organism: Theropithecus gelada (gelada) (Eukaryotes > Animals > Mammals > Primates)
The steps and any description are KEGG's general ones. This genome's genes are matched to them by orthology.
Class: Cellular Processes > Cell growth and death

Interactions and regulation (reference wiring, genes placed by orthology):
  ELF1/ELF4/ELF2 induces expression of CASP7.
  PRDX2/PRDX4 inhibits BIRC8/XIAP.
  BIRC8/XIAP inhibits CASP7 and TRAF4.
  CASP7 inhibits 112621750 [EGD1], LMNB2/LMNB1, EIF5 and PARP1.
  TRAF4 activates MAP3K5.
  MAP3K5 indirectly activates MAPK10/MAPK9/MAPK8.
  MAPK10/MAPK9/MAPK8 activates JUN by phosphorylation.
  JUN induces expression of DUSP10.
  DUSP10 inhibits MAPK10/MAPK9/MAPK8.
  EIF2AK3 activates ATF4.
  ATF4 inhibits and represses expression of BIRC8/XIAP.
  HTRA2 inhibits BIRC8/XIAP.
  CASP8 activates CASP7.
  EGFR activates KRAS.
  KRAS activates BRAF.
  BRAF activates MAPK3/MAPK1.
  The complex of STK3 + SAV1 + LATS2/LATS1 inhibits and represses expression of BIRC8/XIAP.
  ATM activates TP63.
  ATR activates TP63.
  TRAF6 activates the complex of TAB2 + MAP3K7.
  MAP3K7 activates MAP2K7 by phosphorylation.
  MAP2K7 activates MAPK10/MAPK9/MAPK8 by phosphorylation.

Genes:
  112621750: transcription factor BTF3 homolog 4 isoform X1 [K01527]
  APAF1 (112634060): apoptotic protease-activating factor 1 isoform X1 [K02084]
  BOK (112636744): Bcl-2-related ovarian killer protein [K02561]
  TRAF6 (112607412): TNF receptor-associated factor 6 [K03175; EC 2.3.2.27]
  EIF5 (112629437): translation initiation factor 5 [K03262]
  PRDX2 (112613029): peroxiredoxin-2 [K03386; EC 1.11.1.24]
  PRDX4 (112615503): peroxiredoxin-4 [K03386; EC 1.11.1.24]
  EGFR (112620091): epidermal growth factor receptor isoform X1 [K04361; EC 2.7.10.1]
  BRAF (112620354): serine/threonine-protein kinase B-raf [K04365; EC 2.7.11.1]
  MAPK3 (112614214): mitogen-activated protein kinase 3 isoform X1 [K04371; EC 2.7.11.24]
  MAPK1 (112632792): mitogen-activated protein kinase 1 isoform X1 [K04371; EC 2.7.11.24]
  ATF4 (112632664): cyclic AMP-dependent transcription factor ATF-4 isoform X1 [K04374]
  CASP7 (112631724): caspase-7 isoform X1 [K04397; EC 3.4.22.60]
  CASP8 (112636264): caspase-8 isoform X1 [K04398; EC 3.4.22.61]
  TAB2 (112622975): TGF-beta-activated kinase 1 and MAP3K7-binding protein 2 [K04404]
  STK3 (112629923): serine/threonine-protein kinase 3 isoform X1 [K04412]
  MAP3K5 (112623422): mitogen-activated protein kinase kinase kinase 5 [K04426; EC 2.7.11.25]
  MAP3K7 (112622899): mitogen-activated protein kinase kinase kinase 7 isoform X1 [K04427; EC 2.7.11.25]
  MAP2K7 (112613256): dual specificity mitogen-activated protein kinase kinase 7 isoform X1 [K04431; EC 2.7.12.2]
  MAPK10 (112624632): mitogen-activated protein kinase 10 isoform X1 [K04440; EC 2.7.11.24]
  MAPK9 (112626308): mitogen-activated protein kinase 9 isoform X1 [K04440; EC 2.7.11.24]
  MAPK8 (112631631): mitogen-activated protein kinase 8 isoform X1 [K04440; EC 2.7.11.24]
  JUN (112619625): transcription factor AP-1 [K04448]
  BIRC8 (112605321): LOW QUALITY PROTEIN: baculoviral IAP repeat-containing protein 8 [K04725; EC 2.3.2.27]
  XIAP (112616539): E3 ubiquitin-protein ligase XIAP [K04725; EC 2.3.2.27]
  AIFM1 (112615333): apoptosis-inducing factor 1, mitochondrial isoform X1 [K04727; EC 1.-.-.-]
  ATM (112606480): serine-protein kinase ATM isoform X1 [K04728; EC 2.7.11.1]
  TSPO2 (112623480): translocator protein [K05770]
  TSPO (112633319): translocator protein [K05770]
  MFN2 (112619023): mitofusin-2 [K06030; EC 3.6.5.-]
  ATR (112619167): serine/threonine-protein kinase ATR isoform X1 [K06640; EC 2.7.11.1]
  LMNB2 (112612150): lamin-B2 [K07611]
  LMNB1 (112626758): lamin-B1 isoform X1 [K07611]
  KRAS (112634105): GTPase KRas isoform X1 [K07827]
  RHOT1 (112609434): mitochondrial Rho GTPase 1 isoform X1 [K07870; EC 3.6.5.-]
  HTRA2 (112637005): serine protease HTRA2, mitochondrial isoform X1 [K08669; EC 3.4.21.108]
  112605628: cytochrome c [K08738]
  112608628: cytochrome c [K08738]
  112611588: cytochrome c [K08738]
  112614550: cytochrome c [K08738]
  112618713: cytochrome c [K08738]
  112620387: cytochrome c [K08738]
  CYCS (112621297): cytochrome c [K08738]
  112622774: cytochrome c [K08738]
  112623008: cytochrome c [K08738]
  112625466: cytochrome c [K08738]
  112626808: cytochrome c [K08738]
  112634215: cytochrome c [K08738]
  LATS2 (112610998): serine/threonine-protein kinase LATS2 [K08791; EC 2.7.11.1]
  LATS1 (112622344): serine/threonine-protein kinase LATS1 isoform X1 [K08791; EC 2.7.11.1]
  EIF2AK3 (112605118): eukaryotic translation initiation factor 2-alpha kinase 3 isoform X1 [K08860; EC 2.7.11.1]
  ELF1 (112610712): ETS-related transcription factor Elf-1 [K09428]
  ELF4 (112615332): ETS-related transcription factor Elf-4 [K09428]
  ELF2 (112624768): ETS-related transcription factor Elf-2 isoform X1 [K09428]
  TRAF4 (112609875): TNF receptor-associated factor 4 [K09848]
  TP63 (112619228): tumor protein 63 isoform X1 [K10149]
  BIRC6 (112604521): baculoviral IAP repeat-containing protein 6 isoform X1 [K10586; EC 2.3.2.23]
  SAV1 (112628293): scaffold protein salvador [K16686]
  DNM1L (112635536): dynamin-1-like protein isoform X1 [K17065; EC 3.6.5.5]
  DUSP10 (112612451): dual specificity protein phosphatase 10 [K20216; EC 3.1.3.16, 3.1.3.48]
  PARP1 (112613729): poly [ADP-ribose] polymerase 1 isoform X1 [K24070; EC 2.4.2.30]
